One subsystem of Gut microbiome atlas model msp_0035, a genome-scale metabolic model of Bacteroides dorei (metagenomic species pangenome msp_0035): 21 reactions.
The model file names no subsystems; reactions are grouped by the subsystem or pathway that their identifiers have in BiGG, VMH, KEGG or MetaCyc, so a group may be only a fragment of its pathway.

1. ATP:oxaloacetate carboxy-lyase (transphosphorylating), EC 4.1.1.49
   ATP + Oxaloacetate + H+ => ADP + CO2 + Phosphoenolpyruvate  (cytosol)

2. ATP:pyruvate O2-phosphotransferase, EC 2.7.1.40
   ADP + Phosphoenolpyruvate => ATP + Pyruvate  (cytosol)

3. pyruvate:thiamin diphosphate acetaldehydetransferase, EC 1.2.4.1, 2.2.1.6, 4.1.1.1
   Pyruvate + TPP + H+ => CO2 + 2-Hydroxyethyl-ThPP  (cytosol)

4. (S)-Lactate:NAD+ oxidoreductase, EC 1.1.1.27
   NADH + Pyruvate + H+ => NAD + L-Lactate  (cytosol)

5. pyruvate:ferredoxin 2-oxidoreductase (CoA-acetylating), EC 1.2.7.1
   CoA + Pyruvate + 2 Oxidizedferredoxin => CO2 + Acetyl-CoA + 2 H+ + 2 Reducedferredoxin  (cytosol)

6. 2-Phospho-D-glycerate hydro-lyase, EC 4.2.1.11
   2-Phospho-D-glycerate <=> H2O + Phosphoenolpyruvate  (cytosol)

7. GTP:oxaloacetate carboxy-lyase (transphosphorylating), EC 4.1.1.32
   Oxaloacetate + GTP + H+ => CO2 + GDP + Phosphoenolpyruvate  (cytosol)

8. ITP:oxaloacetate carboxy-lyase (transphosphorylating), EC 4.1.1.32
   Oxaloacetate + H+ + ITP => CO2 + Phosphoenolpyruvate + IDP  (cytosol)

9. Ethanol:NADP+ oxidoreductase, EC 1.1.1.2, 1.1.1.71
   NADP + Ethanol <=> NADPH + H+ + Acetaldehyde  (cytosol)

10. Acetaldehyde:NAD+ oxidoreductase, EC 1.2.1.3, 1.2.1.5
   H2O + NAD + Acetaldehyde => NADH + Acetate + 2 H+  (cytosol)

11. Acetate:CoA ligase (AMP-forming), EC 6.2.1.1
   ATP + CoA + Acetate + H+ => PPi + AMP + Acetyl-CoA  (cytosol)

12. alpha-D-Glucose 1-phosphate 1,6-phosphomutase, EC 5.4.2.2, 5.4.2.5
   Glucose-1-phosphate <=> D-glucose-6-phosphate  (cytosol)

13. alpha-D-Glucose 6-phosphate ketol-isomerase, EC 5.1.3.15, 5.3.1.9
   D-glucose-6-phosphate <=> beta-D-Glucose 6-phosphate  (cytosol)

14. beta-D-Glucose 6-phosphate ketol-isomerase, EC 5.3.1.9
   beta-D-Glucose 6-phosphate <=> D-fructose-6-phosphate  (cytosol)

15. D-Glyceraldehyde-3-phosphate ketol-isomerase, EC 5.3.1.1
   Glyceraldehyde3-phosphate <=> Glycerone-phosphate  (cytosol)

16. D-Glyceraldehyde-3-phosphate:NAD+ oxidoreductase(phosphorylating), EC 1.2.1.12, 1.2.1.13, 1.2.1.59
   NAD + Phosphate + Glyceraldehyde3-phosphate <=> NADH + 1,3-Bisphospho-D-glycerate  (cytosol)

17. ATP:3-phospho-D-glycerate 1-phosphotransferase, EC 2.7.2.3
   ADP + 1,3-Bisphospho-D-glycerate => ATP + H+ + 3-Phosphoglycerate  (cytosol)

18. 2-Phospho-D-glycerate 2,3-phosphomutase, EC 5.4.2.1, 5.4.2.4
   2-Phospho-D-glycerate <=> 3-Phosphoglycerate  (cytosol)

19. alpha-D-Glucose 1-epimerase, EC 5.1.3.3
   D-Glucose <=> beta-D-Glucose  (cytosol)

20. ATP:D-glucose 6-phosphotransferase, EC 2.7.1.1, 2.7.1.2
   ATP + beta-D-Glucose => ADP + beta-D-Glucose 6-phosphate  (cytosol)

21. alcohol dehydrogenase, forward rxn (ethanol -> acetaldehyde), EC 1.1.99.8, 1.1.1.1
   Pyrroloquinoline-quinone + Ethanol => Acetaldehyde + PQQH2  (cytosol)

Subsystem: Glycolysis / Gluconeogenesis